# O-Antigen repeat unit biosynthesis - Streptomyces cynarae
KEGG pathway scyn00542
Organism: Streptomyces cynarae (Prokaryotes > Bacteria > Actinomycetota > Streptomyces)
The steps and any description are KEGG's general ones. This genome's genes are matched to them by orthology.
Class: Metabolism > Glycan biosynthesis and metabolism

Genes:
* N8I84_27125: undecaprenyl/decaprenyl-phosphate alpha-N-acetylglucosaminyl 1-phosphate transferase [K02851; EC 2.7.8.33, 2.7.8.35]
